Organism: Elachura formosa. Proteins placed by automatic annotation (unreviewed entries).

Sub-pathway: UMP from uridine
Step 1 of 1: uridine/cytidine kinase (EC 2.7.1.48). Genes: Uck1 (ELAFOR_R02047, A0A851U6H8)
  uridine + ATP = UMP + ADP + H(+) [RHEA:16825]
  cytidine + ATP = CMP + ADP + H(+) [RHEA:24674]
Step 1 of 1: uridine/cytidine kinase (EC 2.7.1.48). Genes: Uck2 (ELAFOR_R10384, A0A851U5P5), Uckl1_0 (ELAFOR_R11940, A0A851UF94), Uckl1_1 (ELAFOR_R05287, A0A851UQF8)
  cytidine + ATP = CMP + ADP + H(+) [RHEA:24674]
  uridine + ATP = UMP + ADP + H(+) [RHEA:16825]

Sub-pathway: uracil from uridine (phosphorylase route)
Step 1 of 1: uridine phosphorylase (EC 2.4.2.3); pyrimidine-nucleoside phosphorylase (EC 2.4.2.2). Genes: Upp1 (ELAFOR_R10225, A0A851U536), Upp2 (ELAFOR_R00866, A0A851UDC5)
  uridine + phosphate = alpha-D-ribose 1-phosphate + uracil [RHEA:24388]

Pathway: UMP biosynthesis via salvage pathway (pyrimidine metabolism) in Elachura formosa.
